One subsystem of 9646 (GEMsforTrophicLevels), a genome-scale metabolic model of Ailuropoda melanoleuca: 18 reactions and 55 genes.

- H2O + homocarnosine -> 4-aminobutyrate + histidine in the cytosol. Hydrolysis of homocarnosine (EC 3.4.13.18, 3.4.13.20), encoded by CNDP2 or CNDP1. PMID 2334521, 4026801.
- H+ + histidine -> CO2 + histamine in the cytosol. HMR_4428 (EC 4.1.1.22, 4.1.1.28), encoded by DDC or HDC. PMID 11513473, 6778871.
- H2O + histamine + O2 -> H+ + H2O2 + imidazole-4-acetaldehyde + NH3 in the cytosol. HMR_8783 (EC 1.4.3.6, 1.4.3.21, 1.4.3.22), encoded by ENSAMEG00000006944 or AOC1 or LOC100481510 or ENSAMEG00000028162.
- H2O + imidazole-4-acetaldehyde + NAD+ -> 2 H+ + imidazole-4-acetate + NADH in the cytosol. HMR_8784 (EC 1.2.1.3), encoded by ALDH9A1 or ENSAMEG00000009317 or ALDH7A1 or ALDH2 or ALDH1B1 or ENSAMEG00000025961 or ENSAMEG00000030745.
- histidine -> H+ + NH3 + urocanate in the cytosol. HMR_4437 (EC 4.3.1.3), encoded by HAL. PMID 9432011.
- H2O + urocanate -> 4-imidazolone-5-propanoate in the cytosol. HMR_4712 (EC 4.2.1.49), encoded by UROC1. PMID 14702039.
- 4-imidazolone-5-propanoate + H2O -> H+ + N-formimino-L-glutamate in the cytosol. HMR_4660 (EC 3.5.2.7), encoded by AMDHD1. PMID 13739526, 13914653.
- 5-formiminotetrahydrofolate + glutamate <-> H+ + N-formimino-L-glutamate + THF in the cytosol. HMR_4658 (EC 2.1.2.5), encoded by FTCD. PMID 10773664, 13672973, 14697341, 15272307, 7050870, 9677387.
- GSH + urocanate <-> S-[2-carboxy-1-(1H-imidazol-4-yl)ethyl]glutathione in the cytosol. HMR_5337 (EC 2.5.1.-), encoded by ARID4B or DHDDS or COX10 or TYW2 or UBIAD1. PMID 11669511.
- 2 H2O + S-[2-carboxy-1-(1H-imidazol-4-yl)ethyl]glutathione <-> glutamate + glycine + S-[2-carboxy-1-(1H-imidazol-4-yl)ethyl]-L-cysteine in the cytosol. HMR_5336 (EC 3.5.1.-), encoded by SIRT5 or SIRT6 or SIRT3 or OARD1 or MACROD2 or SIRT2 or ACER3 or NTAN1 or NTAQ1 or NAAA or SIRT7 or MACROD1 or SIRT1.
- acetyl-CoA + S-[2-carboxy-1-(1H-imidazol-4-yl)ethyl]-L-cysteine -> CoA + H+ + N-acetyl-S-[2-carboxy-1-(1H-imidazol-4-yl)ethyl]-L-cysteine in the cytosol. HMR_5338 (EC 2.3.1.199), encoded by ELOVL1 or ELOVL2 or ELOVL7 or ELOVL5 or ELOVL4 or ELOVL6 or ELOVL3. PMID 8898873, 11669511.
- H2O + N-acetyl-S-[2-carboxy-1-(1H-imidazol-4-yl)ethyl]-L-cysteine <-> acetate + S-[2-carboxy-1-(1H-imidazol-4-yl)ethyl]-L-cysteine in the cytosol. HMR_5339 (EC 3.5.1.-), encoded by SIRT5 or SIRT6 or SIRT3 or OARD1 or MACROD2 or SIRT2 or ACER3 or NTAN1 or NTAQ1 or NAAA or SIRT7 or MACROD1 or SIRT1. PMID 11669511, 8898873.
- H2O + S-[2-carboxy-1-(1H-imidazol-4-yl)ethyl]-L-cysteine -> NH4+ + S-[2-carboxy-1-(1H-imidazol-4-yl)ethyl]-3-thiolactate in the cytosol. HMR_5340 (EC 3.5.1.-), encoded by SIRT5 or SIRT6 or SIRT3 or OARD1 or MACROD2 or SIRT2 or ACER3 or NTAN1 or NTAQ1 or NAAA or SIRT7 or MACROD1 or SIRT1. PMID 11669511.
- histidine + SAM <-> H+ + SAH + 3-Methylhistidine in the cytosol. Formation of Methyl-Histidine (EC 2.1.1.-), no gene assigned. PMID 21962087.
- acetylcarnosine + CoA + H+ <-> acetyl-CoA + carnosine in the cytosol. HMR_4426 (EC 2.3.1.88), encoded by NAA20 or NAA60 or NAA15 or NAA10 or NAA30. PMID 9916263, 11390029, 1127438.
- H2O + N-methylhistamine + O2 -> H+ + H2O2 + methylimidazole-acetaldehyde + NH3 in the cytosol. HMR_4430 (EC 1.4.3.4), encoded by ENSAMEG00000006944 or AOC1 or MAOB or MAOA or LOC100481510 or ENSAMEG00000028162.
- H2O + methylimidazole-acetaldehyde + NAD+ -> 2 H+ + methylimidazoleacetic acid + NADH in the cytosol. HMR_4431 (EC 1.2.1.5), encoded by ALDH3B1 or ALDH3A1 or ALDH1A3 or ALDH3B2.
- H2O + imidazole-4-acetaldehyde + NAD+ -> 2 H+ + imidazole-4-acetate + NADH in the mitochondria. HMR_8786 (EC 1.2.1.4, 1.2.1.5), encoded by ENSAMEG00000009317 or ALDH7A1 or ALDH2 or ALDH1B1.

Subsystem: Histidine metabolism